Organism: Sordaria macrospora k-hell. Proteins placed by automatic annotation (unreviewed entries).

Sub-pathway: thiamine diphosphate from thiamine
Step 1 of 1: thiamine diphosphokinase (EC 2.7.6.2). Genes: SMAC_05633 (F7W584)
  thiamine + ATP = thiamine diphosphate + AMP + H(+) [RHEA:11576]

Sub-pathway: thiamine phosphate from 4-amino-2-methyl-5-diphosphomethylpyrimidine and 4-methyl-5-(2-phosphoethyl)-thiazole
Step 1 of 1: thiamine phosphate synthase (EC 2.5.1.3); hydroxyethylthiazole kinase (EC 2.7.1.50). Genes: SMAC_02265 (F7W341)
  2-[(2R,5Z)-2-carboxy-4-methylthiazol-5(2H)-ylidene]ethyl phosphate + 4-amino-2-methyl-5-(diphosphooxymethyl)pyrimidine + 2 H(+) = thiamine phosphate + CO2 + diphosphate [RHEA:47844]
  4-methyl-5-(2-phosphooxyethyl)-thiazole + 4-amino-2-methyl-5-(diphosphooxymethyl)pyrimidine + H(+) = thiamine phosphate + diphosphate [RHEA:22328]
  2-(2-carboxy-4-methylthiazol-5-yl)ethyl phosphate + 4-amino-2-methyl-5-(diphosphooxymethyl)pyrimidine + 2 H(+) = thiamine phosphate + CO2 + diphosphate [RHEA:47848]
  5-(2-hydroxyethyl)-4-methylthiazole + ATP = 4-methyl-5-(2-phosphooxyethyl)-thiazole + ADP + H(+) [RHEA:24212]

Not placed at a step:
Member. Genes: SMAC_07852 (F7VZ88)
  N(6)-(pyridoxal phosphate)-L-lysyl-[4-amino-5-hydroxymethyl-2-methylpyrimidine phosphate synthase] + L-histidyl-[4-amino-5-hydroxymethyl-2-methylpyrimidine phosphate synthase] + 2 Fe(3+) + 4 H2O = L-lysyl-[4-amino-5-hydroxymethyl-2-methylpyrimidine phosphate synthase] + (2S)-2-amino-5-hydroxy-4-oxopentanoyl-[4-amino-5-hydroxymethyl-2-methylpyrimidine phosphate synthase] + 4-amino-2-methyl-5-(phosphooxymethyl)pyrimidine + 3-oxopropanoate + 2 Fe(2+) + 2 H(+) [RHEA:65756]

Pathway: thiamine diphosphate biosynthesis (cofactor biosynthesis) in Sordaria macrospora k-hell.
